TRNA-queuosine biosynthesis in Thiomicrospira cyclica ALM1

Class: tRNA modification. Proteins placed by automatic annotation (unreviewed entries).

Member: preQ1 synthase (EC 1.7.1.13). Genes: queF (Thicy_1624, F6DBH9)
  7-aminomethyl-7-carbaguanine + 2 NADP(+) = 7-cyano-7-carbaguanine + 2 NADPH + 3 H(+) [RHEA:13409]
Member: tRNA-guanosine(34) preQ1 transglycosylase (EC 2.4.2.29). Genes: tgt (Thicy_0989, F6DD20)
  7-aminomethyl-7-carbaguanine + guanosine(34) in tRNA = 7-aminomethyl-7-carbaguanosine(34) in tRNA + guanine [RHEA:24104]
Member: S-adenosylmethionine:tRNA ribosyltransferase-isomerase (EC 2.4.99.17). Genes: queA (Thicy_0990, F6DD21)
  7-aminomethyl-7-carbaguanosine(34) in tRNA + S-adenosyl-L-methionine = epoxyqueuosine(34) in tRNA + adenine + L-methionine + 2 H(+) [RHEA:32155]
Member: epoxyqueuosine reductase (EC 1.17.99.6). Genes: queG (Thicy_0506, F6DBP3)
  epoxyqueuosine(34) in tRNA + AH2 = queuosine(34) in tRNA + A + H2O [RHEA:32159]
